# Arginine and proline metabolism - Streptomyces lydicus A02
KEGG pathway sld00330
Organism: Streptomyces lydicus A02 (Prokaryotes > Bacteria > Actinomycetota > Streptomyces)
Derived from the reference map by orthology, which does not show that the pathway is active here.
Class: Metabolism > Amino acid metabolism

## Proline metabolism (module M00972, complete in this genome)
(1) L-Ornithine <=> L-Glutamate 5-semialdehyde. L-Ornithine + 2-Oxoglutarate <=> L-Glutamate 5-semialdehyde + L-Glutamate (R00667, EC 2.6.1.13). Catalysed by ornithine--oxo-acid transaminase: T261_1200, T261_3191, T261_3880.
(2) L-Glutamate 5-semialdehyde <=> (S)-1-Pyrroline-5-carboxylate. L-Glutamate 5-semialdehyde <=> (S)-1-Pyrroline-5-carboxylate + H2O (R03314). Non-enzymatic.
(3) (S)-1-Pyrroline-5-carboxylate <=> L-Proline. L-Proline + NAD+ <=> (S)-1-Pyrroline-5-carboxylate + NADH + H+ (R01248, EC 1.5.1.2). Catalysed by pyrroline-5-carboxylate reductase: T261_3620, T261_8034. Alternatively: L-Proline + NADP+ <=> (S)-1-Pyrroline-5-carboxylate + NADPH + H+ (R01251, EC 1.5.1.2). Catalysed by pyrroline-5-carboxylate reductase: T261_3620, T261_8034.
(4) L-Proline => (S)-1-Pyrroline-5-carboxylate. L-Proline + Quinone <=> (S)-1-Pyrroline-5-carboxylate + Hydroquinone (R01253, EC 1.5.5.2). Catalysed by proline dehydrogenase: T261_2539.

## Proline biosynthesis, glutamate => proline (module M00015, complete in this genome)
(1) L-Glutamate => L-Glutamyl 5-phosphate. ATP + L-Glutamate <=> ADP + L-Glutamyl 5-phosphate (R00239, EC 2.7.2.11). Catalysed by glutamate 5-kinase: T261_5479.
(2) L-Glutamyl 5-phosphate => L-Glutamate 5-semialdehyde. L-Glutamate 5-semialdehyde + Orthophosphate + NADP+ <=> L-Glutamyl 5-phosphate + NADPH + H+ (R03313, EC 1.2.1.41). Catalysed by glutamate-5-semialdehyde dehydrogenase: T261_05687.
(3) L-Glutamate 5-semialdehyde <=> (S)-1-Pyrroline-5-carboxylate. L-Glutamate 5-semialdehyde <=> (S)-1-Pyrroline-5-carboxylate + H2O (R03314). Non-enzymatic.
(4) (S)-1-Pyrroline-5-carboxylate <=> L-Proline. Reaction R01251 (T261_3620, T261_8034), as in step 3 of module M00972.

## GABA biosynthesis, eukaryotes, putrescine => GABA (module M00135, complete in this genome)
(1) Putrescine => N-Acetylputrescine. Reaction R01156. No gene is listed for this step.
(2) N-Acetylputrescine => N4-Acetylaminobutanal. N-Acetylputrescine + H2O + Oxygen <=> N4-Acetylaminobutanal + Ammonia + Hydrogen peroxide (R04025, EC 1.4.3.4). Catalysed by monoamine oxidase: T261_2118, T261_2120.
(3) N4-Acetylaminobutanal => 4-Acetamidobutanoate. N4-Acetylaminobutanal + NAD+ + H2O <=> 4-Acetamidobutanoate + NADH + H+ (R05050, EC 1.2.1.3). Catalysed by aldehyde dehydrogenase (NAD+): T261_0279, T261_3121, T261_3733, T261_5765, T261_6504.
(4) 4-Acetamidobutanoate => 4-Aminobutanoate. Reaction R01987. No gene is listed for this step.

## Polyamine biosynthesis, arginine => ornithine => putrescine (module M00134, partly present)
(1) L-Arginine => L-Ornithine. L-Arginine + H2O <=> L-Ornithine + Urea (R00551, EC 3.5.3.1). Catalysed by arginase: T261_1666. Alternatively: L-Arginine + 2 H2O <=> L-Ornithine + CO2 + 2 Ammonia (R13308, EC 3.5.3.27). Catalysed by arginine dihydrolase: T261_3879.
(2) L-Ornithine => Putrescine. Reaction R00670. No gene is listed for this step.

## Further reactions
S-Adenosylmethioninamine + Putrescine => Spermidine. S-Adenosylmethioninamine + Putrescine <=> 5'-Methylthioadenosine + Spermidine (R01920, EC 2.5.1.16). Catalysed by spermidine synthase: T261_4392.
L-Arginine <=> Guanidinoacetate. L-Arginine + Glycine <=> L-Ornithine + Guanidinoacetate (R00565, EC 2.1.4.1). Catalysed by glycine amidinotransferase: T261_7858.
L-Glutamate 5-semialdehyde => L-Glutamate. L-Glutamate 5-semialdehyde + NADP+ + H2O <=> L-Glutamate + NADPH + H+ (R13148, EC 1.2.1.88). Catalysed by 1-pyrroline-5-carboxylate dehydrogenase: T261_2538.
4-Guanidinobutanamide => 4-Guanidinobutanoate. 4-Guanidinobutanamide + H2O <=> 4-Guanidinobutanoate + Ammonia (R03180, EC 3.5.1.4). Catalysed by amidase: T261_1251, T261_1788, T261_2097, T261_2275, T261_2955, T261_6513.
4-Guanidinobutanoate <=> 4-Aminobutanoate. 4-Guanidinobutanoate + H2O <=> 4-Aminobutanoate + Urea (R01990, EC 3.5.3.7). Catalysed by guanidinobutyrase: T261_0399.
4-Aminobutanoate => 4-Guanidinobutanoate. L-Arginine + 4-Aminobutanoate <=> L-Ornithine + 4-Guanidinobutanoate (R01989, EC 2.1.4.1). Catalysed by glycine amidinotransferase: T261_7858.
Agmatine => N-Carbamoylputrescine. Agmatine + H2O <=> N-Carbamoylputrescine + Ammonia (R01416, EC 3.5.3.12). Catalysed by agmatine deiminase: T261_03977, T261_1905, T261_2525, T261_8288.
4-Aminobutyraldehyde => 4-Aminobutanoate. 4-Aminobutyraldehyde + NADP+ + H2O <=> 4-Aminobutanoate + NADPH + H+ (R01986, EC 1.2.1.3). Catalysed by aldehyde dehydrogenase (NAD+): T261_0279, T261_3121, T261_3733, T261_5765, T261_6504.
4-Aminobutyraldehyde => 4-Aminobutanoate. 4-Aminobutyraldehyde + NAD+ + H2O <=> 4-Aminobutanoate + NADH + H+ (R02549, EC 1.2.1.3). Catalysed by aldehyde dehydrogenase (NAD+): T261_0279, T261_3121, T261_3733, T261_5765, T261_6504.
Putrescine => N-Acetylputrescine. Acetyl-CoA + Putrescine <=> CoA + N-Acetylputrescine (R01154, EC 2.3.1.57). Catalysed by diamine N-acetyltransferase: T261_5845.
Creatinine <=> Creatine. Creatinine + H2O <=> Creatine (R01884, EC 3.5.2.10). Catalysed by creatinine amidohydrolase: T261_7317.
Creatinine => N-Methylhydantoin. Creatinine + H2O <=> N-Methylhydantoin + Ammonia (R02922, EC 3.5.4.21). Catalysed by cytosine/creatinine deaminase: T261_4639; cytosine/creatinine deaminase: T261_4540.
L-Glutamate 5-semialdehyde => L-Glutamate. L-Glutamate 5-semialdehyde + NAD+ + H2O <=> L-Glutamate + NADH + H+ (R00245, EC 1.2.1.88). Catalysed by 1-pyrroline-5-carboxylate dehydrogenase: T261_2538.
(S)-1-Pyrroline-5-carboxylate => L-Glutamate. (S)-1-Pyrroline-5-carboxylate + NAD+ + 2 H2O <=> L-Glutamate + NADH + H+ (R00707, EC 1.2.1.88). Catalysed by 1-pyrroline-5-carboxylate dehydrogenase: T261_2538.
L-1-Pyrroline-3-hydroxy-5-carboxylate => Hydroxyproline. Hydroxyproline + NAD+ <=> L-1-Pyrroline-3-hydroxy-5-carboxylate + NADH + H+ (R03291, EC 1.5.1.2). Catalysed by pyrroline-5-carboxylate reductase: T261_3620, T261_8034.
L-1-Pyrroline-3-hydroxy-5-carboxylate => Hydroxyproline. Hydroxyproline + NADP+ <=> L-1-Pyrroline-3-hydroxy-5-carboxylate + NADPH + H+ (R03293, EC 1.5.1.2). Catalysed by pyrroline-5-carboxylate reductase: T261_3620, T261_8034.
L-4-Hydroxyglutamate semialdehyde => L-erythro-4-Hydroxyglutamate. L-erythro-4-Hydroxyglutamate + NADH + H+ <=> L-4-Hydroxyglutamate semialdehyde + NAD+ + H2O (R05051, EC 1.2.1.88). Catalysed by 1-pyrroline-5-carboxylate dehydrogenase: T261_2538.
L-erythro-4-Hydroxyglutamate => (4R)-4-Hydroxy-2-oxoglutarate. L-erythro-4-Hydroxyglutamate + 2-Oxoglutarate <=> (4R)-4-Hydroxy-2-oxoglutarate + L-Glutamate (R05052, EC 2.6.1.1). Catalysed by aspartate aminotransferase: T261_4647, T261_7830.
L-1-Pyrroline-3-hydroxy-5-carboxylate => L-erythro-4-Hydroxyglutamate. L-1-Pyrroline-3-hydroxy-5-carboxylate + NAD+ + 2 H2O <=> L-erythro-4-Hydroxyglutamate + NADH + H+ (R04444, EC 1.2.1.88). Catalysed by 1-pyrroline-5-carboxylate dehydrogenase: T261_2538.
L-1-Pyrroline-3-hydroxy-5-carboxylate => L-erythro-4-Hydroxyglutamate. L-1-Pyrroline-3-hydroxy-5-carboxylate + NADP+ + 2 H2O <=> L-erythro-4-Hydroxyglutamate + NADPH + H+ (R04445, EC 1.2.1.88). Catalysed by 1-pyrroline-5-carboxylate dehydrogenase: T261_2538.
L-Proline <=> D-Proline (R01255, EC 5.1.1.4). Catalysed by proline racemase: T261_7580.
Peptide => L-Proline. Peptide + H2O <=> L-Proline + Peptide (R00135, EC 3.4.11.5). Catalysed by proline iminopeptidase: T261_7841.

## Other genes on the map
T261_5320: Guanidinobutyrase [K25365; EC 3.5.3.7, 3.5.3.10]

## Compounds on the reference map, across all species
Peptide; S-Adenosyl-L-methionine; Pyruvate; L-Glutamate; Glyoxylate; L-Arginine; L-Ornithine; Urea; Putrescine; L-Proline; Agmatine; Sarcosine; p-Coumaroyl-CoA; Creatine; Spermidine; 4-Aminobutanoate; Feruloyl-CoA; 5-Aminopentanoate; N-Carbamoylputrescine; L-Aspartate 4-semialdehyde; Nitric oxide; 4-Aminobutyraldehyde; Guanidinoacetate; Spermine; D-Proline; Creatinine; Homocarnosine; 1,3-Diaminopropane; 4-Guanidinobutanoate; N-Carbamoylsarcosine; 5-Amino-2-oxopentanoic acid; S-Adenosylmethioninamine; Hydroxyproline; L-Glutamate 5-semialdehyde; N-Acetyl-L-glutamate 5-semialdehyde; Nopaline; Phosphocreatine; N-Methylhydantoin; 4-Guanidinobutanal; N-Acetylputrescine; 4-Acetamidobutanoate; 4-Guanidinobutanamide; Phosphoguanidinoacetate; L-Glutamyl 5-phosphate; N2-Succinyl-L-arginine; Norspermidine; N2-Succinyl-L-ornithine; 1-Pyrroline-2-carboxylate; 5-Guanidino-2-oxopentanoate; (S)-1-Pyrroline-5-carboxylate; Octopine; L-1-Pyrroline-3-hydroxy-5-carboxylate; trans-3-Hydroxy-L-proline; N-Succinyl-L-glutamate; N-Succinyl-L-glutamate 5-semialdehyde; N(omega)-Hydroxyarginine; N4-Acetylaminobutanal; L-4-Hydroxyglutamate semialdehyde; L-Arginine phosphate; (4R)-4-Hydroxy-2-oxoglutarate; L-erythro-4-Hydroxyglutamate; Feruloylputrescine; gamma-L-Glutamylputrescine; gamma-Glutamyl-gamma-aminobutyraldehyde; 4-(L-gamma-Glutamylamino)butanoate; Carboxyspermidine; Carboxynorspermidine; p-Coumaroylputrescine; cis-3-Hydroxy-L-proline; N1-(3-Aminopropyl)agmatine; N1-[(S)-3-amino-3-carboxypropyl]agmatine

## Modules complete in this genome
GABA biosynthesis, eukaryotes, putrescine => GABA (M00135)
Proline biosynthesis, glutamate => proline (M00015)
Proline degradation, proline => glutamate (M00970)
Proline metabolism (M00972)

## Related pathways
Citrate cycle (TCA cycle); Arginine biosynthesis; Alanine, aspartate and glutamate metabolism; Glycine, serine and threonine metabolism; Cysteine and methionine metabolism; Lysine degradation; beta-Alanine metabolism; D-Amino acid metabolism; Glutathione metabolism; Glyoxylate and dicarboxylate metabolism; Butanoate metabolism; Pantothenate and CoA biosynthesis
